Organism: Desulfurella amilsii. Proteins placed by automatic annotation (unreviewed entries).

Sub-pathway: N(2)-acetyl-L-ornithine from L-glutamate
Step 1 of 4: amino-acid N-acetyltransferase (EC 2.3.1.1); glutamate N-acetyltransferase (EC 2.3.1.35). Genes: argJ (DESAMIL20_1609, A0A1X4XWZ3)
  L-glutamate + acetyl-CoA = N-acetyl-L-glutamate + CoA + H(+) [RHEA:24292]
  N(2)-acetyl-L-ornithine + L-glutamate = N-acetyl-L-glutamate + L-ornithine [RHEA:15349]
Step 2 of 4: acetylglutamate kinase (EC 2.7.2.8). Genes: argB (DESAMIL20_1282, A0A1X4XW05)
  N-acetyl-L-glutamate + ATP = N-acetyl-L-glutamyl 5-phosphate + ADP [RHEA:14629]
Step 3 of 4: N-acetyl-gamma-glutamyl-phosphate reductase (EC 1.2.1.38). Genes: argC (DESAMIL20_1610, A0A1X4XWZ4)
  N-acetyl-L-glutamate 5-semialdehyde + phosphate + NADP(+) = N-acetyl-L-glutamyl 5-phosphate + NADPH + H(+) [RHEA:21588]
Step 4 of 4: acetylornithine transaminase (EC 2.6.1.11). Genes: argD (DESAMIL20_1459, A0A1X4XWJ6)
  N(2)-acetyl-L-ornithine + 2-oxoglutarate = N-acetyl-L-glutamate 5-semialdehyde + L-glutamate [RHEA:18049]

Sub-pathway: carbamoyl phosphate from bicarbonate
Step 1 of 1: carbamoyl-phosphate synthase (glutamine-hydrolyzing) (EC 6.3.5.5). Genes: carA (DESAMIL20_991, A0A1X4XVA6)
  hydrogencarbonate + L-glutamine + 2 ATP + H2O = carbamoyl phosphate + L-glutamate + 2 ADP + phosphate + 2 H(+) [RHEA:18633]
  L-glutamine + H2O = L-glutamate + NH4(+) [RHEA:15889]
Step 1 of 1: carbamoyl-phosphate synthase (glutamine-hydrolyzing) (EC 6.3.5.5); carbamoyl-phosphate synthase (ammonia) (EC 6.3.4.16). Genes: carB (DESAMIL20_366, A0A1X4XYY6)
  hydrogencarbonate + L-glutamine + 2 ATP + H2O = carbamoyl phosphate + L-glutamate + 2 ADP + phosphate + 2 H(+) [RHEA:18633]
  hydrogencarbonate + NH4(+) + 2 ATP = carbamoyl phosphate + 2 ADP + phosphate + 2 H(+) [RHEA:18029]

Sub-pathway: L-arginine from L-ornithine and carbamoyl phosphate
Step 2 of 3: argininosuccinate synthase (EC 6.3.4.5). Genes: argG (DESAMIL20_814, A0A1X4XUR3)
  L-citrulline + L-aspartate + ATP = 2-(N(omega)-L-arginino)succinate + AMP + diphosphate + H(+) [RHEA:10932]
Step 3 of 3: argininosuccinate lyase (EC 4.3.2.1). Genes: argH (DESAMIL20_1967, A0A1X4XY26)
  2-(N(omega)-L-arginino)succinate = fumarate + L-arginine [RHEA:24020]

Pathway: L-arginine biosynthesis (amino-acid biosynthesis) in Desulfurella amilsii.
